Organism: Cucumis sativus
Source: MapMan bin assignment (MapMan store resource 536)

Genes assigned to this bin (2):
- csav3_1g041100
- csav3_2g001130

MapMan bin: Protein homeostasis > ubiquitin-proteasome system > ubiquitin-fold protein conjugation > Cullin-based ubiquitylation complexes > SKP1-CUL1-FBX (SCF) E3 ubiquitin ligase complexes > UBQ-E2-recruiting component RBX1
Identifier: 19.2.2.8.1.3
Parent bin: Protein homeostasis > ubiquitin-proteasome system > ubiquitin-fold protein conjugation > Cullin-based ubiquitylation complexes > SKP1-CUL1-FBX (SCF) E3 ubiquitin ligase complexes
